A KEGG organism pathway
Organism: Defluviicoccus sp. SSA4 (Prokaryotes > Bacteria > Alphaproteobacteria > Defluviicoccus)
Genes are placed on KEGG's reference pathway by orthology. The organism may not use every step.

[Genes]
  htpG (HWD60_11585): molecular chaperone HtpG [K04079]
  HWD60_11150: tRNA-Met [K14230]
  HWD60_19355: tRNA-Ile [K14230]
  HWD60_20255: tRNA-Met [K14230]
  dnaK (HWD60_20100): molecular chaperone DnaK [K04043]
  groL (HWD60_09095): chaperonin GroEL [K04077; EC 5.6.1.7]
  HWD60_11980: gamma-glutamylcyclotransferase [K07232; EC 4.3.2.7]
  HWD60_16750: gamma-glutamylcyclotransferase [K07232; EC 4.3.2.7]

This pathway is Integrated stress response (ISR) signaling pathway - Defluviicoccus sp. SSA4.
KEGG pathway dex04156
Class: Cellular Processes > Cell growth and death
